Pathway: Phosphotransferase system (PTS) - Mycolicibacterium goodii
KEGG pathway mgo02060
Organism: Mycolicibacterium goodii (Prokaryotes > Bacteria > Actinomycetota > Mycolicibacterium)
Genes are placed on KEGG's reference pathway by orthology. The organism may not use every step.
Class: Environmental Information Processing > Membrane transport

## Interactions and regulation (reference wiring, genes placed by orthology)
* Key: -> activation, -| inhibition, => induced expression, =| repressed expression, --- binding, -+- dissociation, ..> indirect effect, -/- lost interaction, ... state change.
* AFA91_07340 [ptsI] -> AFA91_07320 [ptsH] (phosphorylation)
* AFA91_07320 [ptsH] -> AFA91_28555 [crr]; AFA91_28560 [nagE] (phosphorylation)
* AFA91_28555 [crr] is linked to D-Glucose 6-phosphate (relation type not given)
* AFA91_28560 [nagE] is linked to N-Acetyl-D-glucosamine 6-phosphate (relation type not given)
* AFA91_28555 [crr] is linked to Maltose 6'-phosphate/D-Glucose 6-phosphate (relation type not given)
* AFA91_28555 [crr] is linked to Arbutin 6-phosphate/Salicin 6-phosphate/6-Phospho-beta-D-glucosyl-(1,4)-D-glucose (relation type not given)
* AFA91_28555 [crr] is linked to N-Acetylmuramic acid 6-phosphate (relation type not given)
* AFA91_28555 [crr] is linked to alpha,alpha'-Trehalose 6-phosphate (relation type not given)
* AFA91_07340 [ptsI] -> AFA91_28535 [fruB]/AFA91_07320 [ptsH] (phosphorylation)
* AFA91_28535 [fruB]/AFA91_07320 [ptsH] -> AFA91_07325 [fruA] (phosphorylation)
* D-Glucose is linked to AFA91_28555 [crr] (relation type not given)
* AFA91_06030 [fruK]/AFA91_07330 [fruK]/AFA91_32005 [fruK] is linked to beta-D-Fructose 1,6-bisphosphate (relation type not given)
* N-Acetyl-D-glucosamine is linked to AFA91_28560 [nagE] (relation type not given)
* Maltose/D-Glucose is linked to AFA91_28555 [crr] (relation type not given)
* Arbutin/Salicin/Cellobiose is linked to AFA91_28555 [crr] (relation type not given)
* alpha,alpha-Trehalose is linked to AFA91_28555 [crr] (relation type not given)
* N-Acetylmuramate is linked to AFA91_28555 [crr] (relation type not given)

## Genes
* AFA91_07340: phosphoenolpyruvate-protein phosphotransferase [K08483; EC 2.7.3.9]
* AFA91_07320: serine kinase [K02784]
* AFA91_28555: PTS glucose transporter subunit IIA [K02777; EC 2.7.1.-]
* AFA91_28560: PTS glucose transporter subunit IIBC [K02804; EC 2.7.1.193]
* AFA91_28535: multiphosphoryl transfer protein (MTP) [K23993; EC 2.7.3.9, 2.7.1.202]
* AFA91_07325: PTS lactose transporter subunit IIC [K02770; EC 2.7.1.202]
* AFA91_06030: phosphofructokinase [K00882; EC 2.7.1.56]
* AFA91_07330: 1-phosphofructokinase [K00882; EC 2.7.1.56]
* AFA91_32005: 1-phosphofructokinase [K00882; EC 2.7.1.56]
